Glycogen biosynthesis in Heterorhabditis bacteriophora

Class: Glycan biosynthesis. Proteins placed by automatic annotation (unreviewed entries).

Member: glycogen(starch) synthase (EC 2.4.1.11). Genes: A0A1I7X7F8, A0A1I7X7U6, A0A1I7X801, A0A1I7XUN9
  [(1->4)-alpha-D-glucosyl](n) + UDP-alpha-D-glucose = [(1->4)-alpha-D-glucosyl](n+1) + UDP + H(+) [RHEA:18549]
Member: UTP--glucose-1-phosphate uridylyltransferase (EC 2.7.7.9). Genes: A0A1I7W9N0, A0A1I7XCT8
  alpha-D-glucose 1-phosphate + UTP + H(+) = UDP-alpha-D-glucose + diphosphate [RHEA:19889]
